L-methionine biosynthesis via de novo pathway in Mycobacteroides franklinii

Class: Amino-acid biosynthesis. Proteins placed by automatic annotation (unreviewed entries).

Sub-pathway: L-homocysteine from O-succinyl-L-homoserine
Step 1 of 1. Genes: metZ (CCUG63697_02526, A0A4R8R4F1)
  O-succinyl-L-homoserine + hydrogen sulfide = L-homocysteine + succinate [RHEA:27826]

Sub-pathway: L-homoserine from L-aspartate
Step 1 of 3: aspartate kinase (EC 2.7.2.4). Genes: ask (CCUG63697_04541, A0A4R5PEM7)
  L-aspartate + ATP = 4-phospho-L-aspartate + ADP [RHEA:23776]
Step 2 of 3: aspartate-semialdehyde dehydrogenase (EC 1.2.1.11). Genes: asd (CCUG63697_04542, A0A4R8QZ64)
  L-aspartate 4-semialdehyde + phosphate + NADP(+) = 4-phospho-L-aspartate + NADPH + H(+) [RHEA:24284]
Step 3 of 3: homoserine dehydrogenase (EC 1.1.1.3). Genes: hom (CCUG63697_00691, A0A4R8RCH4)
  L-homoserine + NAD(+) = L-aspartate 4-semialdehyde + NADH + H(+) [RHEA:15757]
  L-homoserine + NADP(+) = L-aspartate 4-semialdehyde + NADPH + H(+) [RHEA:15761]

Sub-pathway: L-methionine from L-homocysteine (MetE route)
Step 1 of 1: 5-methyltetrahydropteroyltriglutamate--homocysteine S-methyltransferase (EC 2.1.1.14). Genes: metE (CCUG63697_02942, A0A4R8R5H7)
  5-methyltetrahydropteroyltri-L-glutamate + L-homocysteine = tetrahydropteroyltri-L-glutamate + L-methionine [RHEA:21196]

Sub-pathway: L-methionine from L-homocysteine (MetH route)
Step 1 of 1: methionine synthase (EC 2.1.1.13). Genes: metH (CCUG63697_01289, A0A4R8R9C6)
  (6S)-5-methyl-5,6,7,8-tetrahydrofolate + L-homocysteine = (6S)-5,6,7,8-tetrahydrofolate + L-methionine [RHEA:11172]

Sub-pathway: O-acetyl-L-homoserine from L-homoserine
Step 1 of 1: homoserine O-acetyltransferase (EC 2.3.1.31). Genes: metX (CCUG63697_01961, A0A4R8R2T5)
  L-homoserine + acetyl-CoA = O-acetyl-L-homoserine + CoA [RHEA:13701]
